Organism: Legionella brunensis. Proteins placed by automatic annotation (unreviewed entries).

Sub-pathway: (R)-pantoate from 3-methyl-2-oxobutanoate
Step 1 of 2: 3-methyl-2-oxobutanoate hydroxymethyltransferase (EC 2.1.2.11). Genes: panB (Lbru_2944, A0A0W0S1M8)
  (6R)-5,10-methylene-5,6,7,8-tetrahydrofolate + 3-methyl-2-oxobutanoate + H2O = 2-dehydropantoate + (6S)-5,6,7,8-tetrahydrofolate [RHEA:11824]

Sub-pathway: beta-alanine from L-aspartate
Step 1 of 1: aspartate 1-decarboxylase (EC 4.1.1.11). Genes: panD (Lbru_2790, A0A0W0S466)
  L-aspartate + H(+) = beta-alanine + CO2 [RHEA:19497]

Sub-pathway: (R)-pantothenate from (R)-pantoate and beta-alanine
Step 1 of 1: pantoate--beta-alanine ligase (AMP-forming) (EC 6.3.2.1). Genes: panC (Lbru_2945, A0A0W0S0H2)
  (R)-pantoate + beta-alanine + ATP = (R)-pantothenate + AMP + diphosphate + H(+) [RHEA:10912]

Pathway: (R)-pantothenate biosynthesis (cofactor biosynthesis) in Legionella brunensis.
